A KEGG organism pathway
Organism: Lactococcus petauri (Prokaryotes > Bacteria > Bacilli > Lactococcus)
The steps and any description are KEGG's general ones. This genome's genes are matched to them by orthology.

[Reaction sequence 1]
1) Pyruvate + Thiamin diphosphate => 2-(alpha-Hydroxyethyl)thiamine diphosphate. Pyruvate + Thiamin diphosphate <=> 2-(alpha-Hydroxyethyl)thiamine diphosphate + CO2 (R00014, EC 1.2.4.1). Catalysed by pyruvate dehydrogenase E1 component subunit alpha: pdhA (lgb_00029); pyruvate dehydrogenase E1 component subunit beta: pdhB (lgb_00028).
2) 2-(alpha-Hydroxyethyl)thiamine diphosphate + Enzyme N6-(lipoyl)lysine <=> [Dihydrolipoyllysine-residue acetyltransferase] S-acetyldihydrolipoyllysine + Thiamin diphosphate (R03270, EC 1.2.4.1). Catalysed by pyruvate dehydrogenase E1 component subunit alpha: pdhA; pyruvate dehydrogenase E1 component subunit beta: pdhB.
3) [Dihydrolipoyllysine-residue acetyltransferase] S-acetyldihydrolipoyllysine <=> Acetyl-CoA + Enzyme N6-(dihydrolipoyl)lysine. Acetyl-CoA + Enzyme N6-(dihydrolipoyl)lysine <=> CoA + [Dihydrolipoyllysine-residue acetyltransferase] S-acetyldihydrolipoyllysine (R02569, EC 2.3.1.12). Catalysed by pyruvate dehydrogenase E2 component (dihydrolipoyllysine-residue acetyltransferase): pdhC (lgb_00027).
Alternative to steps 1-3: Pyruvate => Acetyl-CoA. Pyruvate + CoA + NAD+ <=> Acetyl-CoA + CO2 + NADH + H+ (R00209, EC 1.2.1.104). Catalysed by pyruvate dehydrogenase E1 component subunit alpha: pdhA; pyruvate dehydrogenase E1 component subunit beta: pdhB; dihydrolipoyl dehydrogenase: pdhD (lgb_00026); pyruvate dehydrogenase E2 component (dihydrolipoyllysine-residue acetyltransferase): pdhC. Alternatively: 2 Reduced ferredoxin + Acetyl-CoA + CO2 + 2 H+ <=> 2 Oxidized ferredoxin + Pyruvate + CoA (R01196, EC 1.2.7.1). Catalysed by pyruvate-ferredoxin/flavodoxin oxidoreductase: lgb_00309. Alternatively: Pyruvate + CoA + Oxidized flavodoxin <=> Acetyl-CoA + CO2 + Reduced flavodoxin (R10866, EC 1.2.8.1). Catalysed by pyruvate-ferredoxin/flavodoxin oxidoreductase: lgb_00309.
4) Enzyme N6-(dihydrolipoyl)lysine <=> Enzyme N6-(lipoyl)lysine. Enzyme N6-(dihydrolipoyl)lysine + NAD+ <=> Enzyme N6-(lipoyl)lysine + NADH + H+ (R07618, EC 1.8.1.4). Catalysed by dihydrolipoyl dehydrogenase: pdhD.

[Reaction sequence 2]
1) Acetyl-CoA <=> Acetyl phosphate. Acetyl-CoA + Orthophosphate <=> CoA + Acetyl phosphate (R00230, EC 2.3.1.8). Catalysed by phosphate acetyltransferase: pta (lgb_01327).
2) Acetyl phosphate <=> Acetate. ATP + Acetate <=> ADP + Acetyl phosphate (R00315, EC 2.7.2.1). Catalysed by acetate kinase: ackA_1 (lgb_01793), ackA_2 (lgb_01794).

[Further reactions]
Pyruvate <=> Phosphoenolpyruvate. ATP + Pyruvate + Orthophosphate <=> AMP + Phosphoenolpyruvate + Diphosphate (R00206, EC 2.7.9.1). Catalysed by pyruvate, orthophosphate dikinase: ppdK (lgb_01156).
Phosphoenolpyruvate => Pyruvate. ATP + Pyruvate <=> ADP + Phosphoenolpyruvate (R00200, EC 2.7.1.40). Catalysed by pyruvate kinase: pyk (lgb_00654).
Pyruvate => Acetyl phosphate. Pyruvate + Orthophosphate + Oxygen <=> Acetyl phosphate + Hydrogen peroxide + CO2 (R00207, EC 1.2.3.3). Catalysed by pyruvate oxidase: pox5 (lgb_01006).
Acetyl phosphate => Acetate. Acetyl phosphate + H2O <=> Acetate + Orthophosphate (R00317, EC 3.6.1.7). Catalysed by acylphosphatase: yccX (lgb_01531).
Acetyl-CoA + Formate <=> Pyruvate. Acetyl-CoA + Formate <=> CoA + Pyruvate (R00212, EC 2.3.1.54). Catalysed by formate C-acetyltransferase: pflB (lgb_00362).
Acetyl-CoA => Acetoacetyl-CoA. 2 Acetyl-CoA <=> CoA + Acetoacetyl-CoA (R00238, EC 2.3.1.9). Catalysed by acetyl-CoA C-acetyltransferase: thlA (lgb_01252).
Pyruvate => Oxaloacetate. ATP + Pyruvate + HCO3- <=> ADP + Orthophosphate + Oxaloacetate (R00344, EC 6.4.1.1). Catalysed by pyruvate carboxylase: pycA (lgb_00366).
Acetyl-CoA => Malonyl-CoA. ATP + Acetyl-CoA + HCO3- <=> ADP + Orthophosphate + Malonyl-CoA (R00742, EC 6.4.1.2). Catalysed by acetyl-CoA carboxylase, biotin carboxylase subunit: accC (lgb_00526); acetyl-CoA carboxylase carboxyl transferase subunit alpha: accA (lgb_00529); acetyl-CoA carboxylase carboxyl transferase subunit beta: accD (lgb_00528); acetyl-CoA carboxylase biotin carboxyl carrier protein: accB (lgb_00524).
Phosphoenolpyruvate => Pyruvate. Nucleoside triphosphate + Pyruvate <=> NDP + Phosphoenolpyruvate (R02320, EC 2.7.1.40). Catalysed by pyruvate kinase: pyk.
(S)-Malate => (S)-Lactate. (S)-Malate <=> (S)-Lactate + CO2 (R11074, EC 4.1.1.101). Catalysed by malolactic enzyme: mleA (lgb_01108).
(S)-Lactate <=> Pyruvate. (S)-Lactate + NAD+ <=> Pyruvate + NADH + H+ (R00703, EC 1.1.1.27). Catalysed by L-lactate dehydrogenase: ldh (lgb_00173), lgb_00424, ldh1 (lgb_00655).
Acetaldehyde <=> Acetyl-CoA. Acetaldehyde + CoA + NAD+ <=> Acetyl-CoA + NADH + H+ (R00228, EC 1.2.1.10). Catalysed by acetaldehyde dehydrogenase / alcohol dehydrogenase: adhE (lgb_01919).
Ethanol <=> Acetaldehyde. Ethanol + NAD+ <=> Acetaldehyde + NADH + H+ (R00754, EC 1.1.1.1). Catalysed by acetaldehyde dehydrogenase / alcohol dehydrogenase: adhE.
(R)-S-Lactoylglutathione => (R)-Lactate. (R)-S-Lactoylglutathione + H2O <=> Glutathione + (R)-Lactate (R01736, EC 3.1.2.6). Catalysed by hydroxyacylglutathione hydrolase: lgb_00337.
Methylglyoxal <=> (S)-Lactaldehyde. (S)-Lactaldehyde + NADP+ <=> Methylglyoxal + NADPH + H+ (R02260, EC 1.1.1.283). Catalysed by methylglyoxal/glyoxal reductase: ytbE (lgb_01932).
(R)-S-Lactoylglutathione <=> Methylglyoxal. (R)-S-Lactoylglutathione <=> Glutathione + Methylglyoxal (R02530, EC 4.4.1.5). Catalysed by lactoylglutathione lyase: lgb_01154, lgb_00368, gloA (lgb_01787).

[Compounds on the reference map, across all species]
Pyruvate; Acetyl-CoA; Acetate; Oxaloacetate; Succinate; Formate; Thiamin diphosphate; Phosphoenolpyruvate; Malonyl-CoA; Acetaldehyde; Fumarate; (S)-Malate; (S)-Lactate; Acetyl phosphate; (R)-Lactate; Acetoacetyl-CoA; (S)-Lactaldehyde; Ethanol; Methylglyoxal; (R)-Lactaldehyde; (R)-2-Hydroxybutane-1,2,4-tricarboxylate; (R)-2-Ethylmalate; alpha-Isopropylmalate; Acetylenedicarboxylate; (R)-S-Lactoylglutathione; 2-Hydroxyethylenedicarboxylate; 2-(alpha-Hydroxyethyl)thiamine diphosphate; Acetyl adenylate; 2-Propylmalate; Enzyme N6-(lipoyl)lysine; Enzyme N6-(dihydrolipoyl)lysine; [Dihydrolipoyllysine-residue acetyltransferase] S-acetyldihydrolipoyllysine

The pathway described above: Pyruvate metabolism - Lactococcus petauri
KEGG pathway lpet00620
Class: Metabolism > Carbohydrate metabolism

[Modules complete in this genome]
Phosphate acetyltransferase-acetate kinase pathway, acetyl-CoA => acetate (M00579)
Pyruvate oxidation, pyruvate => acetyl-CoA (M00307)

[Related pathways]
Glycolysis / Gluconeogenesis; Citrate cycle (TCA cycle); Fatty acid biosynthesis; Alanine, aspartate and glutamate metabolism; Glycine, serine and threonine metabolism; Valine, leucine and isoleucine biosynthesis; Lysine biosynthesis; Glyoxylate and dicarboxylate metabolism; Propanoate metabolism; Butanoate metabolism; Nicotinate and nicotinamide metabolism
